# Valine, leucine and isoleucine biosynthesis - Herbiconiux sp. L3-i23
KEGG pathway heh00290
Organism: Herbiconiux sp. L3-i23 (Prokaryotes > Bacteria > Actinomycetota > Herbiconiux)
Derived from the reference map by orthology, which does not show that the pathway is active here.
Class: Metabolism > Amino acid metabolism

[Valine/isoleucine biosynthesis, pyruvate => valine / 2-oxobutanoate => isoleucine (module M00019, complete in this genome)]
Step 1: Pyruvate => (S)-2-Acetolactate. (S)-2-Acetolactate + CO2 <=> 2 Pyruvate (R00226, EC 2.2.1.6). Catalysed by acetolactate synthase I/II/III large subunit: L3i23_05360; acetolactate synthase I/III small subunit: ilvH (L3i23_05370).
Step 2: (S)-2-Acetolactate <=> 3-Hydroxy-3-methyl-2-oxobutanoic acid (R05071, EC 1.1.1.86). Catalysed by ketol-acid reductoisomerase: ilvC (L3i23_05380).
Step 3: 3-Hydroxy-3-methyl-2-oxobutanoic acid <=> (R)-2,3-Dihydroxy-3-methylbutanoate. (R)-2,3-Dihydroxy-3-methylbutanoate + NADP+ <=> 3-Hydroxy-3-methyl-2-oxobutanoic acid + NADPH + H+ (R04440, EC 1.1.1.86). Catalysed by ketol-acid reductoisomerase: ilvC.
* Alternative to steps 2-3: (S)-2-Acetolactate => (R)-2,3-Dihydroxy-3-methylbutanoate. (R)-2,3-Dihydroxy-3-methylbutanoate + NADP+ <=> (S)-2-Acetolactate + NADPH + H+ (R04439, EC 1.1.1.86). Catalysed by ketol-acid reductoisomerase: ilvC.
Step 4: (R)-2,3-Dihydroxy-3-methylbutanoate => 3-Methyl-2-oxobutanoic acid. (R)-2,3-Dihydroxy-3-methylbutanoate <=> 3-Methyl-2-oxobutanoic acid + H2O (R04441, EC 4.2.1.9). Catalysed by dihydroxy-acid dehydratase: ilvD (L3i23_05350).
Step 5: 3-Methyl-2-oxobutanoic acid => L-Valine. L-Valine + 2-Oxoglutarate <=> 3-Methyl-2-oxobutanoic acid + L-Glutamate (R01214, EC 2.6.1.42). Catalysed by branched-chain amino acid aminotransferase: ilvE (L3i23_05500).
Step 6: New starting compound: 2-Oxobutanoate => (S)-2-Aceto-2-hydroxybutanoate. Pyruvate + 2-Oxobutanoate <=> (S)-2-Aceto-2-hydroxybutanoate + CO2 (R08648, EC 2.2.1.6). Catalysed by acetolactate synthase I/II/III large subunit: L3i23_05360; acetolactate synthase I/III small subunit: ilvH.
Step 7: (S)-2-Aceto-2-hydroxybutanoate <=> (R)-3-Hydroxy-3-methyl-2-oxopentanoate (R05069, EC 1.1.1.86). Catalysed by ketol-acid reductoisomerase: ilvC.
Step 8: (R)-3-Hydroxy-3-methyl-2-oxopentanoate <=> (R)-2,3-Dihydroxy-3-methylpentanoate. (R)-2,3-Dihydroxy-3-methylpentanoate + NADP+ <=> (R)-3-Hydroxy-3-methyl-2-oxopentanoate + NADPH + H+ (R05068, EC 1.1.1.86). Catalysed by ketol-acid reductoisomerase: ilvC.
Step 9: (R)-2,3-Dihydroxy-3-methylpentanoate => (S)-3-Methyl-2-oxopentanoic acid. (R)-2,3-Dihydroxy-3-methylpentanoate <=> (S)-3-Methyl-2-oxopentanoic acid + H2O (R05070, EC 4.2.1.9). Catalysed by dihydroxy-acid dehydratase: ilvD.
Step 10: (S)-3-Methyl-2-oxopentanoic acid => L-Isoleucine. L-Isoleucine + 2-Oxoglutarate <=> (S)-3-Methyl-2-oxopentanoic acid + L-Glutamate (R02199, EC 2.6.1.42). Catalysed by branched-chain amino acid aminotransferase: ilvE.

[Leucine biosynthesis, 2-oxoisovalerate => 2-oxoisocaproate (module M00432, complete in this genome)]
Step 1: 3-Methyl-2-oxobutanoic acid + Acetyl-CoA => alpha-Isopropylmalate. alpha-Isopropylmalate + CoA <=> Acetyl-CoA + 3-Methyl-2-oxobutanoic acid + H2O (R01213, EC 2.3.3.13). Catalysed by 2-isopropylmalate synthase: leuA (L3i23_18370).
Step 2: alpha-Isopropylmalate <=> (2R,3S)-3-Isopropylmalate. alpha-Isopropylmalate <=> 2-Isopropylmaleate + H2O (R03968, EC 4.2.1.33). Catalysed by 3-isopropylmalate/(R)-2-methylmalate dehydratase large subunit: leuC (L3i23_06000); 3-isopropylmalate/(R)-2-methylmalate dehydratase small subunit: leuD (L3i23_06010). Then: (2R,3S)-3-Isopropylmalate <=> 2-Isopropylmaleate + H2O (R04001, EC 4.2.1.33). Catalysed by 3-isopropylmalate/(R)-2-methylmalate dehydratase large subunit: leuC; 3-isopropylmalate/(R)-2-methylmalate dehydratase small subunit: leuD.
Step 3: (2R,3S)-3-Isopropylmalate => 4-Methyl-2-oxopentanoate. (2R,3S)-3-Isopropylmalate + NAD+ <=> (2S)-2-Isopropyl-3-oxosuccinate + NADH + H+ (R04426, EC 1.1.1.85). Catalysed by 3-isopropylmalate dehydrogenase: leuB (L3i23_05490). Then: 4-Methyl-2-oxopentanoate + CO2 <=> (2S)-2-Isopropyl-3-oxosuccinate (R01652). Non-enzymatic.

[Isoleucine biosynthesis, pyruvate => 2-oxobutanoate (module M00535, partly present)]
Step 1: Pyruvate => (R)-2-Methylmalate. Reaction R07399. No gene is listed for this step.
Step 2: (R)-2-Methylmalate => 2-Methylmaleate. (R)-2-Methylmalate <=> 2-Methylmaleate + H2O (R03896, EC 4.2.1.35). Catalysed by 3-isopropylmalate/(R)-2-methylmalate dehydratase large subunit: leuC; 3-isopropylmalate/(R)-2-methylmalate dehydratase small subunit: leuD.
Step 3: 2-Methylmaleate => D-erythro-3-Methylmalate. 2-Methylmaleate + H2O <=> D-erythro-3-Methylmalate (R03898, EC 4.2.1.35). Catalysed by 3-isopropylmalate/(R)-2-methylmalate dehydratase large subunit: leuC; 3-isopropylmalate/(R)-2-methylmalate dehydratase small subunit: leuD.
Step 4: D-erythro-3-Methylmalate => 2-Oxobutanoate. 2-Oxobutanoate + CO2 + NADH + H+ <=> D-erythro-3-Methylmalate + NAD+ (R00994, EC 1.1.1.85). Catalysed by 3-isopropylmalate dehydrogenase: leuB.

[Further reactions]
* L-Threonine => 2-Oxobutanoate. L-Threonine <=> 2-Oxobutanoate + Ammonia (R00996, EC 4.3.1.19). Catalysed by threonine dehydratase: L3i23_23510.
* L-Leucine <=> 4-Methyl-2-oxopentanoate. L-Leucine + 2-Oxoglutarate <=> 4-Methyl-2-oxopentanoate + L-Glutamate (R01090, EC 2.6.1.42). Catalysed by branched-chain amino acid aminotransferase: ilvE.

[Modules complete in this genome]
* Valine/isoleucine biosynthesis, pyruvate => valine / 2-oxobutanoate => isoleucine (M00019)
* Isoleucine biosynthesis, threonine => 2-oxobutanoate => isoleucine (M00570)
* Leucine biosynthesis, 2-oxoisovalerate => 2-oxoisocaproate (M00432)
